Methylglyoxal Metabolism in Planktothrix agardhii NIVA CYA 126 8
Subsystem of EMBL GEMs Planktothrix agardhii NIVA CYA 126 8, a genome-scale metabolic model of Planktothrix agardhii NIVA CYA 126 8. It holds 4 reactions and 7 genes.
The model file names no subsystems; reactions are grouped by the subsystem or pathway that their identifiers have in BiGG, VMH, KEGG or MetaCyc, so a group may be only a fragment of its pathway.

- Dihydroxyacetone phosphate -> Methylglyoxal + Phosphate in the cytosol. Methylglyoxal synthase (EC 4.2.3.3), encoded by NMG88_RS07180 [WP_042153064_1] or NMG88_RS11190 [WP_052369631_1] (can also be spontaneous).
- H+ + Methylglyoxal + NADPH -> Acetol + NADP+ in the cytosol. Aldose reductase (methylglyoxal) (EC 1.1.1.-), encoded by NMG88_RS20050 [WP_027248931_1].
- Reduced glutathione + Methylglyoxal -> (R)-S-Lactoylglutathione in the cytosol. Lactoylglutathione lyase (EC 4.4.1.5), encoded by gloA [WP_026788770_1] or NMG88_RS03315 [WP_026793936_1].
- H2O + (R)-S-Lactoylglutathione -> Reduced glutathione + H+ + D-Lactate in the cytosol. Hydroxyacylglutathione hydrolase (EC 3.1.2.6), encoded by gloB [WP_042154504_1] or WP_081846360.1.